Pathway: DNA replication - Streptomyces pactum
KEGG pathway spac03030
Organism: Streptomyces pactum (Prokaryotes > Bacteria > Actinomycetota > Streptomyces)
Derived from the reference map by orthology, which does not show that the pathway is active here.
Class: Genetic Information Processing > Replication and repair

Genes:
* B1H29_02250: DNA polymerase III [K02342; EC 2.7.7.7]
* B1H29_08280: 3'-5' exonuclease [K02342; EC 2.7.7.7]
* B1H29_28365: DNA polymerase III subunit epsilon [K02342; EC 2.7.7.7]
* B1H29_29950: 3'-5' exonuclease [K02342; EC 2.7.7.7]
* B1H29_31895: DNA polymerase III subunit epsilon [K02342; EC 2.7.7.7]
* B1H29_27050: DNA polymerase III subunit alpha [K02337; EC 2.7.7.7]
* B1H29_19425: DNA polymerase III subunit gamma and tau [K02343; EC 2.7.7.7]
* B1H29_16885: DNA polymerase III subunit delta' [K02341; EC 2.7.7.7]
* B1H29_24685: DNA polymerase III subunit delta [K02340; EC 2.7.7.7]
* B1H29_18590: DNA polymerase III subunit beta [K02338; EC 2.7.7.7]
* B1H29_18760: replicative DNA helicase [K02314; EC 5.6.2.3]
* B1H29_25140: DNA primase [K02316; EC 2.7.7.101]
* B1H29_18740: single-stranded DNA-binding protein [K03111]
* B1H29_24005: single-stranded DNA-binding protein [K03111]
* B1H29_33640: ribonuclease HI [K03469; EC 3.1.26.4]
* B1H29_25875: bifunctional RNase H/acid phosphatase [K22316; EC 3.1.26.4, 3.1.3.73]
* B1H29_09705: ribonuclease HII [K03470; EC 3.1.26.4]
* B1H29_27360: DNA polymerase I [K02335; EC 2.7.7.7]
* B1H29_11155: DNA ligase (NAD(+)) LigA [K01972; EC 6.5.1.2]
* B1H29_35065: DNA ligase (NAD(+)) LigA [K01972; EC 6.5.1.2]
